Adenosylcobalamin biosynthesis in Paenibacillus macerans

Class: Cofactor biosynthesis. Proteins placed by automatic annotation (unreviewed entries).

Sub-pathway: adenosylcobalamin from cob(II)yrinate a,c-diamide
Step 2 of 7: corrinoid adenosyltransferase (EC 2.5.1.17). Genes: yvqK (DJ90_3334, A0A090Z9J5)
  2 cob(II)alamin + reduced [electron-transfer flavoprotein] + 2 ATP = 2 adenosylcob(III)alamin + 2 triphosphate + oxidized [electron-transfer flavoprotein] + 3 H(+) [RHEA:28671]
  2 cob(II)yrinate a,c diamide + reduced [electron-transfer flavoprotein] + 2 ATP = 2 adenosylcob(III)yrinate a,c-diamide + 2 triphosphate + oxidized [electron-transfer flavoprotein] + 3 H(+) [RHEA:11528]
Step 5 of 7: adenosylcobinamide-phosphate guanylyltransferase (EC 2.7.7.62); adenosylcobinamide kinase (EC 2.7.1.156). Genes: cobP (DJ90_3440, A0A090ZVI1)
  adenosylcob(III)inamide phosphate + GTP + H(+) = adenosylcob(III)inamide-GDP + diphosphate [RHEA:22712]
  adenosylcob(III)inamide + ATP = adenosylcob(III)inamide phosphate + ADP + H(+) [RHEA:15769]
  adenosylcob(III)inamide + GTP = adenosylcob(III)inamide phosphate + GDP + H(+) [RHEA:15765]
Step 7 of 7: adenosylcobinamide-GDP ribazoletransferase (EC 2.7.8.26). Genes: cobS (DJ90_3439, A0A090ZCM5)
  alpha-ribazole 5'-phosphate + adenosylcob(III)inamide-GDP = adenosylcob(III)alamin 5'-phosphate + GMP + H(+) [RHEA:23560]
  alpha-ribazole + adenosylcob(III)inamide-GDP = adenosylcob(III)alamin + GMP + H(+) [RHEA:16049]

Not placed at a step:
Member: threonine-phosphate decarboxylase (EC 4.1.1.81). Genes: DJ90_3464 (A0A090ZA32)
  O-phospho-L-threonine + H(+) = (R)-1-aminopropan-2-yl phosphate + CO2 [RHEA:11492]
Other members. Genes: cobD (DJ90_3462, A0A090ZCZ8), cobQ (DJ90_3438, A0A090ZV16)
